Organism: Rattus norvegicus (translated from human by orthology)
Evidence: text mining, prediction, high-throughput screens or automatic expansion of pathway diagrams; not curated as such by hand

Text-mined or predicted regulation:
Transcription factors without a cited paper, each regulates transcription of [this gene product]: Batf, Bcl11a, Spi1 [ENCODE-proximal]

Target: Mpeg1
Identifier: A0A8I6AL73